Organism: Sphaerotilus montanus. Proteins placed by automatic annotation (unreviewed entries).

Other members. Genes: lspA (BDD16_000507, A0A7Y9QUE8), lspA (BDD16_002018, A0A7Y9R143)

Pathway: lipoprotein biosynthesis (signal peptide cleavage) (protein modification) in Sphaerotilus montanus.
